Pentose phosphate pathway in Fonsecaea multimorphosa CBS 102226

Class: Carbohydrate degradation. Proteins placed by automatic annotation (unreviewed entries).

Sub-pathway: D-ribose 5-phosphate from D-ribulose 5-phosphate (non-oxidative stage)
Step 1 of 1: ribose-5-phosphate isomerase (EC 5.3.1.6). Genes: Z520_00582 (A0A0D2HPW0)
  aldehydo-D-ribose 5-phosphate = D-ribulose 5-phosphate [RHEA:14657]

Sub-pathway: D-glyceraldehyde 3-phosphate and beta-D-fructose 6-phosphate from D-ribose 5-phosphate and D-xylulose 5-phosphate (non-oxidative stage)
Step 2 of 3: transaldolase (EC 2.2.1.2). Genes: Z520_09313 (A0A0D2KE73)
  D-sedoheptulose 7-phosphate + D-glyceraldehyde 3-phosphate = D-erythrose 4-phosphate + beta-D-fructose 6-phosphate [RHEA:17053]

Sub-pathway: D-ribulose 5-phosphate from D-glucose 6-phosphate (oxidative stage)
Step 1 of 3: glucose-6-phosphate dehydrogenase (NADP(+)) (EC 1.1.1.49); glucose-6-phosphate dehydrogenase [NAD(P)(+)] (EC 1.1.1.363). Genes: Z520_05271 (A0A0D2HAA9)
  D-glucose 6-phosphate + NADP(+) = 6-phospho-D-glucono-1,5-lactone + NADPH + H(+) [RHEA:15841]
Step 2 of 3: 6-phosphogluconolactonase (EC 3.1.1.31). Genes: Z520_12149 (A0A0D2I4D3)
  6-phospho-D-glucono-1,5-lactone + H2O = 6-phospho-D-gluconate + H(+) [RHEA:12556]
Step 3 of 3: phosphogluconate dehydrogenase (NADP(+)-dependent, decarboxylating) (EC 1.1.1.44). Genes: Z520_09775 (A0A0D2JV36), Z520_03150 (A0A0D2K6S9)
  6-phospho-D-gluconate + NADP(+) = D-ribulose 5-phosphate + CO2 + NADPH [RHEA:10116]

Sub-pathway: D-xylulose 5-phosphate from D-ribulose 5-phosphate (non-oxidative stage)
Step 1 of 1: ribulose-phosphate 3-epimerase (EC 5.1.3.1). Genes: Z520_06948 (A0A0D2IKE6)
  D-ribulose 5-phosphate = D-xylulose 5-phosphate [RHEA:13677]

Not placed at a step:
Other members. Genes: Z520_01285 (A0A0D2KH78)
